Organism: Zea mays
Source: MapMan bin assignment (MapMan store resource 537)

Genes assigned to this bin (6):
LOC100501272, LOC100272293, LOC103652654, Zm00001d013618, LOC100284499, LOC100274492

MapMan bin: Amino acid metabolism > shikimate group amino acid biosynthesis > shikimate pathway > 3-deoxy-D-arabino-heptulosonate 7-phosphate (DAHP) synthase
Identifier: 4.5.1.1
Parent bin: Amino acid metabolism > shikimate group amino acid biosynthesis > shikimate pathway
